L-tryptophan degradation via kynurenine pathway in Agrilus planipennis

Class: Amino-acid degradation. Proteins placed by automatic annotation (unreviewed entries).

Sub-pathway: L-kynurenine from L-tryptophan
Step 1 of 2: tryptophan 2,3-dioxygenase (EC 1.13.11.11). Genes: LOC108738508 (A0A1W4WUA4)
  L-tryptophan + O2 = N-formyl-L-kynurenine [RHEA:24536]
